A KEGG organism pathway
Organism: Jatrophihabitans sp. GAS493 (Prokaryotes > Bacteria > Actinomycetota > Jatrophihabitans)
The steps and any description are KEGG's general ones. This genome's genes are matched to them by orthology.
Only part of this genome's gene assignments is listed here.

## Genes
- SAMN05892883_3205: RIO kinase 1 [K07178; EC 2.7.11.1]

The pathway described above: Ribosome biogenesis in eukaryotes - Jatrophihabitans sp. GAS493
KEGG pathway jat03008
Class: Genetic Information Processing > Translation

Ribosomes are the cellular factories responsible for making proteins. In eukaryotes, ribosome biogenesis involves the production and correct assembly of four rRNAs and about 80 ribosomal proteins. It requires hundreds of factors not present in the mature particle. In the absence of these proteins, ribosome biogenesis is stalled and cell growth is terminated even under optimal growth conditions. The primary pre-rRNA transcript is assembled into the 90S pre-ribosome, which contains both 40S and 60S assembly factors. Within this complex, the pre-rRNA is cleaved. pre-60S ribosomes are subjected to several sequential processing steps in the nucleoplasm involving numerous assembly intermediates before it is exported to the cytoplasm and matured into the 60S ribosomal subunit. The pre-40S ribosome is matured to the small ribosomal subunit in the cytoplasm by cleavage.
